Regulon: Zosma41g01140 targets
Species: Zostera marina
Database: PlantRegMap
Method: promoter scan with the factor's binding motif, no further support

Genes with the motif in their promoter (1975):
Zosma241g00430, Zosma116g00120, Zosma199g00170, Zosma29g00090, Zosma52g01390, Zosma222g00330, Zosma25g01330, Zosma97g00440, Zosma23g01490, Zosma87g00600, Zosma5g01710, Zosma14g00610, Zosma37g00770, Zosma37g00820, Zosma32g00970, Zosma1g03020, Zosma42g00710, Zosma109g00530, Zosma294g00040, Zosma154g00210, Zosma166g00430, Zosma122g00090, Zosma8g01440, Zosma563g00030, Zosma467g00180,
Zosma15g01750, Zosma46g00140, Zosma26g00060, Zosma4g01000, Zosma56g00510, Zosma85g00230, Zosma203g00040, Zosma114g00840, Zosma198g00280, Zosma29g01050, Zosma89g01120, Zosma110g00360, Zosma97g00450, Zosma84g00200, Zosma64g00490, Zosma4g01830, Zosma5g00920, Zosma98g00090, Zosma98g00380, Zosma181g00270, Zosma215g00160, Zosma15g00910, Zosma76g01020, Zosma5g00270, Zosma103g00500,
Zosma156g00180, Zosma37g00360, Zosma283g00090, Zosma10g00160, Zosma35g00520, Zosma72g00500, Zosma375g00190, Zosma99g00650, Zosma1249g00030, Zosma111g00450, Zosma170g00090, Zosma66g00610, Zosma159g00390, Zosma18g01290, Zosma111g00270, Zosma22g01220, Zosma166g00300, Zosma162g00030, Zosma91g00700, Zosma7g00530, Zosma38g00490, Zosma18g00600, Zosma41g00100, Zosma184g00070, Zosma10g01200,
Zosma74g00240, Zosma6g00110, Zosma174g00420, Zosma107g00490, Zosma25g00710, Zosma3g00850, Zosma77g00070, Zosma74g00120, Zosma267g00080, Zosma132g00050, Zosma32g00240, Zosma530g00040, Zosma12g00140, Zosma1g01160, Zosma29g00080, Zosma86g00010, Zosma169g00310, Zosma14g00990, Zosma81g00090, Zosma136g00070, Zosma74g00550, Zosma2g03570, Zosma782g00010, Zosma20g00130, Zosma196g00350,
Zosma28g00530, Zosma26g00230, Zosma18g00160, Zosma211g00060, Zosma23g00660, Zosma87g00680, Zosma147g00250, Zosma161g00150, Zosma156g00300, Zosma162g00250, Zosma55g00350, Zosma87g00350, Zosma34g00610, Zosma125g00460, Zosma114g01060, Zosma75g00320, Zosma63g00650, Zosma52g00030, Zosma85g01120, Zosma387g00030, Zosma238g00040, Zosma133g00460, Zosma5g02870, Zosma14g00790, Zosma18g00110,
Zosma27g01060, Zosma2g01090, Zosma13g00360, Zosma143g00050, Zosma99g00470, Zosma55g00420, Zosma76g00900, Zosma108g00180, Zosma35g00810, Zosma5g02190, Zosma48g00810, Zosma65g00630, Zosma345g00140, Zosma68g00040, Zosma393g00090, Zosma122g00030, Zosma16g00180, Zosma172g00120, Zosma243g00080, Zosma85g00790, Zosma209g00120, Zosma506g00060, Zosma11g00010, Zosma64g00210, Zosma64g00720,
Zosma55g00170, Zosma122g00190, Zosma310g00130, Zosma106g00350, Zosma43g00630, Zosma19g00830, Zosma49g00180, Zosma93g00250, Zosma69g00050, Zosma115g00090, Zosma38g00310, Zosma70g00380, Zosma152g00080, Zosma24g00030, Zosma42g01190, Zosma32g00210, Zosma4g00840, Zosma155g00020, Zosma52g00930, Zosma8g01100, Zosma185g00470, Zosma107g00830, Zosma1g03740, Zosma52g00780, Zosma228g00160,
Zosma332g00040, Zosma18g01320, Zosma2g00920, Zosma96g00590, Zosma120g00670, Zosma203g00340, Zosma94g00470, Zosma34g01030, Zosma54g00150, Zosma25g00070, Zosma1g00120, Zosma109g00380, Zosma161g00120, Zosma5g01050, Zosma92g00010, Zosma80g00270, Zosma162g00470, Zosma135g00210, Zosma215g00220, Zosma56g00470, Zosma58g00730, Zosma54g00990, Zosma87g00300, Zosma3g01100, Zosma156g00360,
Zosma319g00030, Zosma22g01230, Zosma31g01310, Zosma291g00210, Zosma39g00540, Zosma291g00080, Zosma28g00500, Zosma9g00570, Zosma120g00450, Zosma63g00450, Zosma96g00500, Zosma65g00350, Zosma52g01200, Zosma6g01870, Zosma13g01300, Zosma58g00130, Zosma122g00750, Zosma6g00810, Zosma113g00590, Zosma146g00120, Zosma122g00020, Zosma37g00100, Zosma78g00120, Zosma29g00870, Zosma27g00340,
Zosma64g00660, Zosma155g00270, Zosma196g00360, Zosma11811g00010, Zosma121g00080, Zosma47g00060, Zosma41g00340, Zosma177g00180, Zosma339g00030, Zosma117g00640, Zosma200g00210, Zosma180g00060, Zosma4g00400, Zosma72g00540, Zosma16g00030, Zosma177g00310, Zosma7g00400, Zosma2g00610, Zosma25g01490, Zosma241g00350, Zosma1g00390, Zosma140g00110, Zosma776g00010, Zosma120g00120, Zosma156g00050,
Zosma38g00420, Zosma10g00690, Zosma25g00890, Zosma2g01680, Zosma92g00920, Zosma9g01380, Zosma119g00120, Zosma408g00150, Zosma51g00410, Zosma243g00090, Zosma109g00050, Zosma59g00450, Zosma215g00320, Zosma88g00770, Zosma21g00040, Zosma30g00790, Zosma207g00150, Zosma166g00060, Zosma162g00700, Zosma1g01480, Zosma623g00040, Zosma177g00190, Zosma82g00260, Zosma123g00670, Zosma66g00180,
Zosma324g00050, Zosma9g00500, Zosma91g00810, Zosma74g00250, Zosma10g00730, Zosma38g00080, Zosma135g00110, Zosma44g01330, Zosma62g00270, Zosma323g00150, Zosma27g01180, Zosma69g00150, Zosma45g00720, Zosma85g01230, Zosma65g00260, Zosma111g00170, Zosma106g00520, Zosma43g00480, Zosma16g01790, Zosma39g00470, Zosma252g00040, Zosma69g00420, Zosma223g00210, Zosma11g00310, Zosma136g00210,
Zosma126g00080, Zosma60g00620, Zosma129g00110, Zosma107g00610, Zosma252g00090, Zosma81g01130, Zosma86g00370, Zosma174g00090, Zosma413g00020, Zosma221g00180, Zosma244g00100, Zosma33g00840, Zosma231g00120, Zosma31g00600, Zosma15g00580, Zosma82g00590, Zosma38g00900, Zosma41g00460, Zosma26g00630, Zosma91g00050, Zosma4456g00010, Zosma22g00110, Zosma226g00160, Zosma101g00700, Zosma52g01070,
Zosma216g00220, Zosma239g00090, Zosma75g00110, Zosma361g00090, Zosma30g00590, Zosma69g00850, Zosma74g00720, Zosma351g00120, Zosma26g00070, Zosma33g00590, Zosma208g00350, Zosma46g00180, Zosma121g00260, Zosma730g00040, Zosma18g00230, Zosma177g00420, Zosma38g00230, Zosma75g00370, Zosma16g00840, Zosma153g00300, Zosma5g01170, Zosma56g00520, Zosma58g00790, Zosma205g00420, Zosma50g00760,
Zosma64g00650, Zosma223g00050, Zosma56g01220, Zosma7g01560, Zosma340g00120, Zosma115g00310, Zosma179g00190, Zosma69g00410, Zosma38g00920, Zosma167g00040, Zosma1g01000, Zosma24g00560, Zosma277g00050, Zosma21g00920, Zosma8g00600, Zosma109g00390, Zosma65g00840, Zosma374g00100, Zosma96g00480, Zosma24g01130, Zosma43g00070, Zosma5g02900, Zosma5g02310, Zosma24g00320, Zosma179g00230,
Zosma101g00370, Zosma213g00130, Zosma16g01440, Zosma5g02300, Zosma118g00340, Zosma264g00020, Zosma223g00480, Zosma42g00050, Zosma54g00880, Zosma98g00080, Zosma59g00580, Zosma30g00740, Zosma108g00360, Zosma33g00490, Zosma150g00010, Zosma19g00770, Zosma306g00060, Zosma189g00640, Zosma107g00620, Zosma208g00240, Zosma175g00190, Zosma5g01670, Zosma159g00400, Zosma107g00560, Zosma97g00520,
Zosma31g01240, Zosma2g03190, Zosma23g00470, Zosma24g00360, Zosma24g00040, Zosma94g00570, Zosma53g00690, Zosma264g00330, Zosma17g00760, Zosma107g00480, Zosma6g00980, Zosma77g00960, Zosma2g01280, Zosma116g00010, Zosma408g00090, Zosma143g00060, Zosma286g00150, Zosma105g00500, Zosma258g00260, Zosma96g00150, Zosma85g00890, Zosma48g00030, Zosma76g00130, Zosma14g01360, Zosma45g00740,
Zosma31g01120, Zosma14g01780, Zosma4g01250, Zosma283g00080, Zosma37g00560, Zosma93g00940, Zosma150g00240, Zosma50g00190, Zosma31g01340, Zosma28g00680, Zosma23g00350, Zosma18g00540, Zosma196g00480, Zosma122g00290, Zosma132g00100, Zosma89g01130, Zosma116g00820, Zosma42g01160, Zosma452g00110, Zosma85g01160, Zosma185g00640, Zosma44g00450, Zosma44g00340, Zosma97g00740, Zosma87g00080,
Zosma49g00080, Zosma3g01970, Zosma72g00690, Zosma29g00070, Zosma38g00700, Zosma415g00010, Zosma2g03320, Zosma1g03290, Zosma224g00370, Zosma148g00310, Zosma161g00110, Zosma5g02800, Zosma63g00320, Zosma18g00130, Zosma11g00390, Zosma69g00180, Zosma81g01040, Zosma202g00110, Zosma213g00140, Zosma170g00080, Zosma170g00040, Zosma33g01080, Zosma41g00040, Zosma10g01560, Zosma642g00010,
Zosma111g00240, Zosma68g00230, Zosma81g00140, Zosma110g00280, Zosma339g00020, Zosma16g01760, Zosma383g00080, Zosma4g01410, Zosma82g00850, Zosma27g01330, Zosma40g00440, Zosma82g00700, Zosma6g02100, Zosma1g01340, Zosma7g00250, Zosma41g00450, Zosma118g00010, Zosma5g02620, Zosma468g00010, Zosma4g00850, Zosma4g01280, Zosma16g00530, Zosma112g00520, Zosma1g03860, Zosma47g00160,
Zosma91g00900, Zosma159g00340, Zosma138g00100, Zosma89g00810, Zosma111g00330, Zosma26g00450, Zosma118g00240, Zosma281g00030, Zosma265g00170, Zosma207g00290, Zosma162g00480, Zosma29g00850, Zosma22g01240, Zosma64g00640, Zosma317g00110, Zosma53g00700, Zosma38g00630, Zosma216g00320, Zosma30g00870, Zosma292g00140, Zosma782g00030, Zosma75g00390, Zosma50g00840, Zosma195g00040, Zosma52g01300,
Zosma28g00470, Zosma67g00030, Zosma353g00050, Zosma14g00690, Zosma60g00610, Zosma51g00020, Zosma279g00130, Zosma40g00480, Zosma7g00490, Zosma227g00010, Zosma54g00100, Zosma148g00190, Zosma9g01640, Zosma19g01490, Zosma107g00060, Zosma13g01160, Zosma18g01220, Zosma6g00800, Zosma21g00480, Zosma61g00270, Zosma74g00910, Zosma183g00290, Zosma287g00080, Zosma415g00130, Zosma18g00550,
Zosma87g00930, Zosma215g00260, Zosma235g00130, Zosma148g00230, Zosma2g00730, Zosma62g00430, Zosma146g00560, Zosma40g00380, Zosma241g00280, Zosma97g00500, Zosma9g01650, Zosma532g00010, Zosma25g01440, Zosma33g00610, Zosma3g00360, Zosma6g00660, Zosma223g00220, Zosma23g00990, Zosma256g00040, Zosma93g00330, Zosma166g00570, Zosma155g00180, Zosma115g00040, Zosma106g00430, Zosma195g00190,
Zosma23g01160, Zosma170g00220, Zosma7g01210, Zosma52g00190, Zosma9953g00020, Zosma291g00090, Zosma79g00520, Zosma15g00890, Zosma185g00390, Zosma75g00060, Zosma34g00690, Zosma105g00510, Zosma84g00440, Zosma67g00580, Zosma143g00090, Zosma196g00080, Zosma166g00620, Zosma93g00070, Zosma56g00750, Zosma27g00730, Zosma113g00030, Zosma33g00360, Zosma9g01090, Zosma140g00190, Zosma17g01120,
Zosma674g00020, Zosma125g00670, Zosma113g00050, Zosma38g00130, Zosma2g01610, Zosma522g00050, Zosma53g00580, Zosma11g00170, Zosma203g00100, Zosma21g00130, Zosma200g00190, Zosma82g00870, Zosma38g00090, Zosma2082g00020, Zosma30g01020, Zosma116g00830, Zosma92g00620, Zosma2g02270, Zosma19g00800, Zosma87g00060, Zosma468g00020, Zosma174g00080, Zosma159g00520, Zosma35g00530, Zosma327g00030,
Zosma375g00090, Zosma20g00330, Zosma5g01940, Zosma186g00280, Zosma562g00020, Zosma11g00320, Zosma178g00390, Zosma3g01450, Zosma36g00110, Zosma192g00410, Zosma135g00470, Zosma2g00990, Zosma208g00230, Zosma67g00140, Zosma47g00640, Zosma107g00450, Zosma125g00180, Zosma1406g00010, Zosma39g00180, Zosma50g00970, Zosma97g00580, Zosma8g01830, Zosma63g00180, Zosma159g00380, Zosma135g00360,
Zosma240g00160, Zosma81g00210, Zosma30g00340, Zosma6g01380, Zosma94g00170, Zosma15g00030, Zosma81g01150, Zosma278g00070, Zosma4g00350, Zosma268g00040, Zosma183g00160, Zosma456g00040, Zosma202g00270, Zosma25g01320, Zosma56g00020, Zosma200g00090, Zosma160g00150, Zosma196g00120, Zosma114g00440, Zosma103g00730, Zosma60g00540, Zosma29g00320, Zosma56g00790, Zosma150g00390, Zosma239g00200,
Zosma208g00330, Zosma397g00140, Zosma200g00200, Zosma70g00820, Zosma36g00160, Zosma65g00250, Zosma375g00080, Zosma180g00180, Zosma215g00240, Zosma55g00410, Zosma96g00720, Zosma52g01050, Zosma116g00430, Zosma9g01320, Zosma153g00260, Zosma192g00080, Zosma185g00580, Zosma122g00690, Zosma80g00220, Zosma46g00430, Zosma10g01600, Zosma92g00470, Zosma78g00680, Zosma10g00680, Zosma248g00380,
Zosma161g00140, Zosma117g00570, Zosma205g00080, Zosma113g00280, Zosma6g01360, Zosma16g01710, Zosma75g00520, Zosma43g00580, Zosma2g02880, Zosma149g00390, Zosma254g00040, Zosma180g00190, Zosma72g00090, Zosma353g00070, Zosma21g00990, Zosma25g01020, Zosma57g00490, Zosma74g01120, Zosma477g00130, Zosma169g00060, Zosma87g00130, Zosma6g00640, Zosma87g00560, Zosma49g00990, Zosma3g01000,
Zosma188g00090, Zosma11g00190, Zosma7g00280, Zosma107g00820, Zosma248g00480, Zosma118g00280, Zosma44g00750, Zosma25g01430, Zosma351g00080, Zosma54g01140, Zosma470g00010, Zosma69g00330, Zosma65g00100, Zosma78g00990, Zosma409g00070, Zosma273g00090, Zosma56g00230, Zosma10g01120, Zosma99g00320, Zosma25g00300, Zosma20g01000, Zosma239g00190, Zosma52g01030, Zosma15g01720, Zosma132g00570,
Zosma50g00320, Zosma132g00140, Zosma27g00720, Zosma118g00120, Zosma42g00350, Zosma146g00190, Zosma5g00310, Zosma69g00370, Zosma174g00370, Zosma225g00240, Zosma29g01440, Zosma194g00040, Zosma16g01660, Zosma69g00280, Zosma38g01290, Zosma125g00200, Zosma185g00620, Zosma317g00060, Zosma82g00220, Zosma375g00170, Zosma154g00440, Zosma41g00140, Zosma2622g00020, Zosma271g00050, Zosma55g00430,
Zosma20g00420, Zosma48g00120, Zosma125g00210, Zosma120g00600, Zosma36g00290, Zosma44g00270, Zosma270g00060, Zosma112g00530, Zosma79g00320, Zosma303g00120, Zosma146g00310, Zosma13g00320, Zosma356g00170, Zosma56g00460, Zosma193g00320, Zosma26g00820, Zosma113g00470, Zosma19g01100, Zosma307g00280, Zosma89g00690, Zosma306g00070, Zosma223g00230, Zosma128g00180, Zosma147g00130, Zosma144g00220,
Zosma46g00760, Zosma24g00160, Zosma47g00070, Zosma20g00400, Zosma156g00200, Zosma2g00250, Zosma273g00060, Zosma5g00340, Zosma72g00300, Zosma6g01230, Zosma38g00640, Zosma74g00810, Zosma101g00430, Zosma441g00010, Zosma258g00020, Zosma43g00890, Zosma103g00870, Zosma270g00110, Zosma96g00490, Zosma48g00130, Zosma29g00620, Zosma782g00050, Zosma33g01260, Zosma241g00360, Zosma21g00810,
Zosma129g00340, Zosma204g00010, Zosma24g00140, Zosma18g00430, Zosma215g00330, Zosma153g00310, Zosma5g00490, Zosma9953g00010, Zosma8g01580, Zosma169g00510, Zosma141g00270, Zosma44g01120, Zosma97g00430, Zosma366g00070, Zosma39g00050, Zosma144g00140, Zosma146g00670, Zosma137g00030, Zosma195g00150, Zosma42g00480, Zosma154g00500, Zosma205g00120, Zosma182g00180, Zosma1g00930, Zosma23g00930,
Zosma107g00730, Zosma282g00030, Zosma50g00890, Zosma111g00160, Zosma78g00210, Zosma137g00230, Zosma49g00690, Zosma29g01240, Zosma267g00290, Zosma49g00770, Zosma37g00500, Zosma303g00050, Zosma71g00170, Zosma5g02540, Zosma65g00340, Zosma10410g00010, Zosma122g00900, Zosma33g01180, Zosma14g01210, Zosma235g00310, Zosma65g00600, Zosma165g00420, Zosma166g00010, Zosma62g00390, Zosma3g01210,
Zosma307g00120, Zosma165g00130, Zosma92g00460, Zosma132g00040, Zosma185g00330, Zosma125g00710, Zosma83g00450, Zosma476g00020, Zosma149g00380, Zosma3g00810, Zosma90g00250, Zosma234g00300, Zosma9971g00010, Zosma55g00500, Zosma13g00810, Zosma74g00920, Zosma15g01270, Zosma149g00140, Zosma48g00700, Zosma117g00480, Zosma2g01590, Zosma124g00100, Zosma27g00500, Zosma33g00350, Zosma50g00560,
Zosma164g00140, Zosma23g00380, Zosma146g00810, Zosma264g00240, Zosma3g00920, Zosma160g00410, Zosma4g01150, Zosma65g00980, Zosma117g00430, Zosma234g00180, Zosma55g00710, Zosma10g00300, Zosma10g00040, Zosma23g00840, Zosma18g01050, Zosma226g00200, Zosma6g00080, Zosma452g00090, Zosma225g00070, Zosma2g02360, Zosma38g00210, Zosma20g00770, Zosma106g00750, Zosma1g01010, Zosma36g00100,
Zosma30g00140, Zosma21g00490, Zosma15g00460, Zosma44g01020, Zosma104g00180, Zosma357g00050, Zosma3g01870, Zosma54g00130, Zosma287g00210, Zosma120g00230, Zosma26g00800, Zosma2g01550, Zosma56g00640, Zosma76g00270, Zosma139g00190, Zosma27g00320, Zosma65g00490, Zosma6g00220, Zosma307g00030, Zosma6g01370, Zosma125g00690, Zosma101g00110, Zosma38g00930, Zosma282g00100, Zosma54g01010,
Zosma84g00470, Zosma82g00890, Zosma186g00200, Zosma135g00450, Zosma246g00320, Zosma51g00050, Zosma5g01870, Zosma335g00010, Zosma239g00140, Zosma38g00890, Zosma46g00480, Zosma401g00050, Zosma116g00300, Zosma24g01390, Zosma10g01250, Zosma378g00040, Zosma248g00320, Zosma144g00210, Zosma153g00040, Zosma15g01110, Zosma65g00750, Zosma40g00700, Zosma213g00030, Zosma13g01290, Zosma100g00220,
Zosma182g00090, Zosma87g00120, Zosma12g00230, Zosma106g00610, Zosma77g00260, Zosma7g01460, Zosma54g01130, Zosma161g00430, Zosma5g03070, Zosma18g01130, Zosma29g00540, Zosma44g00810, Zosma256g00180, Zosma79g00610, Zosma112g00600, Zosma181g00370, Zosma62g00060, Zosma12g00740, Zosma2g03240, Zosma2g01330, Zosma222g00220, Zosma111g00140, Zosma307g00020, Zosma148g00320, Zosma54g00940,
Zosma70g00070, Zosma162g00720, Zosma5g02030, Zosma192g00320, Zosma282g00170, Zosma42g01070, Zosma81g00510, Zosma3972g00010, Zosma180g00160, Zosma44g00230, Zosma150g00260, Zosma55g00740, Zosma146g00110, Zosma177g00150, Zosma207g00110, Zosma281g00040, Zosma5g03010, Zosma31g01130, Zosma65g00360, Zosma37g00120, Zosma48g00250, Zosma201g00060, Zosma91g00630, Zosma138g00230, Zosma23g00600,
Zosma6g01750, Zosma93g00900, Zosma97g00100, Zosma425g00050, Zosma85g01080, Zosma543g00020, Zosma17g00980, Zosma109g00540, Zosma148g00200, Zosma54g01040, Zosma44g01430, Zosma33g01370, Zosma409g00060, Zosma107g00210, Zosma19g00780, Zosma2g02260, Zosma28g00920, Zosma72g00750, Zosma87g00290, Zosma44g01110, Zosma13515g00010, Zosma74g00110, Zosma54g00850, Zosma35g00360, Zosma593g00040,
Zosma46g00080, Zosma63g00430, Zosma175g00200, Zosma28g00060, Zosma2g02720, Zosma730g00030, Zosma22g01180, Zosma149g00290, Zosma86g00520, Zosma12g00170, Zosma117g00900, Zosma135g00330, Zosma35g00800, Zosma98g00390, Zosma54g01020, Zosma85g00910, Zosma82g00340, Zosma85g00620, Zosma208g00270, Zosma7g01680, Zosma246g00370, Zosma425g00170, Zosma381g00050, Zosma328g00030, Zosma418g00030,
Zosma85g00780, Zosma313g00170, Zosma6g01740, Zosma1109g00020, Zosma31g01350, Zosma34g00740, Zosma93g00310, Zosma137g00100, Zosma2264g00010, Zosma28g00220, Zosma72g00210, Zosma17g01290, Zosma188g00190, Zosma86g00120, Zosma13g00400, Zosma86g00510, Zosma95g00440, Zosma38g00610, Zosma17g00650, Zosma237g00100, Zosma17g01210, Zosma52g00660, Zosma161g00050, Zosma259g00240, Zosma345g00030,
Zosma273g00120, Zosma5g01660, Zosma17g01110, Zosma1430g00010, Zosma173g00160, Zosma53g00810, Zosma52g01130, Zosma303g00020, Zosma185g00610, Zosma92g00680, Zosma86g00100, Zosma39g00650, Zosma38g01320, Zosma14g00090, Zosma24g00400, Zosma78g00030, Zosma9g00110, Zosma33g00260, Zosma31g00960, Zosma117g00650, Zosma77g00780, Zosma47g00050, Zosma120g00340, Zosma93g00340, Zosma224g00110,
Zosma323g00130, Zosma165g00240, Zosma13g01270, Zosma10g00820, Zosma235g00290, Zosma2g03140, Zosma56g01140, Zosma31g00100, Zosma375g00230, Zosma214g00060, Zosma64g00480, Zosma345g00040, Zosma270g00260, Zosma469g00030, Zosma93g00160, Zosma477g00100, Zosma92g00310, Zosma189g00030, Zosma189g00490, Zosma58g00810, Zosma443g00010, Zosma35g00750, Zosma18g00100, Zosma10g00880, Zosma303g00140,
Zosma1g02270, Zosma29g00880, Zosma303g00110, Zosma97g00200, Zosma44g00310, Zosma490g00010, Zosma125g00220, Zosma9g00100, Zosma499g00010, Zosma56g00700, Zosma168g00030, Zosma27g00590, Zosma108g00190, Zosma313g00120, Zosma2g02780, Zosma69g00160, Zosma32g00950, Zosma77g00830, Zosma96g00580, Zosma13g00230, Zosma245g00010, Zosma185g00650, Zosma107g00440, Zosma94g00460, Zosma201g00110,
Zosma161g00080, Zosma87g00270, Zosma147g00110, Zosma318g00080, Zosma44g00250, Zosma293g00080, Zosma85g00200, Zosma31g00770, Zosma388g00040, Zosma408g00070, Zosma230g00220, Zosma250g00120, Zosma48g00070, Zosma150g00090, Zosma292g00070, Zosma26g00460, Zosma251g00070, Zosma106g00580, Zosma85g00220, Zosma171g00490, Zosma94g00030, Zosma63g00060, Zosma265g00160, Zosma222g00170, Zosma5g01700,
Zosma522g00060, Zosma287g00150, Zosma169g00380, Zosma486g00050, Zosma29g01100, Zosma19g00080, Zosma14g01220, Zosma14g00470, Zosma63g00420, Zosma101g00440, Zosma146g00100, Zosma184g00160, Zosma125g00700, Zosma237g00370, Zosma61g00280, Zosma30g00370, Zosma139g00200, Zosma155g00440, Zosma252g00230, Zosma13g00340, Zosma24g00820, Zosma96g00730, Zosma113g00540, Zosma98g00370, Zosma162g00450,
Zosma40g00090, Zosma24g01560, Zosma153g00140, Zosma22g01450, Zosma576g00010, Zosma240g00270, Zosma70g00080, Zosma83g00060, Zosma107g00170, Zosma343g00030, Zosma474g00100, Zosma33g00240, Zosma2g02630, Zosma52g01310, Zosma39g00430, Zosma57g00710, Zosma3g01960, Zosma30g00580, Zosma195g00160, Zosma75g00710, Zosma320g00040, Zosma81g00560, Zosma96g00700, Zosma270g00200, Zosma48g00190,
Zosma14g00030, Zosma8g00420, Zosma33g00470, Zosma4g00340, Zosma222g00230, Zosma20g01110, Zosma29g00680, Zosma86g00310, Zosma148g00360, Zosma207g00140, Zosma17g01100, Zosma94g00560, Zosma4g02090, Zosma5g02910, Zosma16g00060, Zosma164g00080, Zosma20g00690, Zosma108g00370, Zosma235g00240, Zosma208g00170, Zosma26g01460, Zosma189g00410, Zosma99g00370, Zosma56g01490, Zosma29g01450,
Zosma20g00780, Zosma53g00830, Zosma30g00980, Zosma168g00180, Zosma135g00340, Zosma117g00490, Zosma9g01360, Zosma163g00080, Zosma251g00120, Zosma179g00220, Zosma50g00720, Zosma156g00480, Zosma6g02420, Zosma317g00160, Zosma108g00020, Zosma14g00260, Zosma95g00390, Zosma171g00030, Zosma1255g00020, Zosma174g00350, Zosma1g02230, Zosma56g00760, Zosma174g00300, Zosma258g00190, Zosma4g01220,
Zosma2g02790, Zosma86g00250, Zosma154g00020, Zosma63g00220, Zosma108g00170, Zosma116g00810, Zosma114g01090, Zosma64g00380, Zosma193g00030, Zosma452g00080, Zosma204g00080, Zosma96g00690, Zosma2g01010, Zosma214g00290, Zosma171g00040, Zosma486g00020, Zosma33g01240, Zosma44g01580, Zosma17g00050, Zosma144g00200, Zosma78g00920, Zosma158g00110, Zosma58g00720, Zosma142g00110, Zosma486g00170,
Zosma77g00270, Zosma64g00740, Zosma80g00150, Zosma2g00660, Zosma11g00240, Zosma425g00210, Zosma87g00970, Zosma2g00980, Zosma91g00300, Zosma9g01170, Zosma146g00440, Zosma16g01570, Zosma109g00080, Zosma2g02830, Zosma349g00010, Zosma317g00150, Zosma28g00270, Zosma58g00530, Zosma166g00370, Zosma216g00160, Zosma91g00860, Zosma55g00540, Zosma317g00120, Zosma22g01170, Zosma90g00300,
Zosma522g00040, Zosma150g00110, Zosma49g00410, Zosma54g01210, Zosma41g01410, Zosma117g00670, Zosma59g00520, Zosma114g00570, Zosma24g00830, Zosma39g00420, Zosma82g00210, Zosma477g00150, Zosma56g00660, Zosma24g01170, Zosma277g00010, Zosma146g00390, Zosma22g01130, Zosma224g00280, Zosma24g00330, Zosma68g00550, Zosma366g00030, Zosma6g00600, Zosma239g00270, Zosma114g00760, Zosma114g00560,
Zosma3g00910, Zosma452g00120, Zosma109g00300, Zosma176g00220, Zosma1g00970, Zosma18g01190, Zosma133g00740, Zosma3g00720, Zosma1g00140, Zosma8216g00010, Zosma309g00030, Zosma81g01060, Zosma11g00430, Zosma18g00050, Zosma289g00100, Zosma32g00040, Zosma179g00200, Zosma26g00650, Zosma32g00490, Zosma235g00120, Zosma162g00420, Zosma78g00480, Zosma24g00780, Zosma56g00070, Zosma160g00280,
Zosma374g00130, Zosma146g00800, Zosma93g00410, Zosma164g00210, Zosma114g00030, Zosma127g00120, Zosma230g00240, Zosma166g00630, Zosma23g00120, Zosma104g00210, Zosma288g00180, Zosma183g00340, Zosma187g00220, Zosma158g00300, Zosma221g00220, Zosma45g00090, Zosma37g01270, Zosma307g00070, Zosma34g00930, Zosma5g00680, Zosma27g00540, Zosma6g01160, Zosma158g00080, Zosma111g00250, Zosma97g00720,
Zosma144g00290, Zosma452g00040, Zosma50g00180, Zosma91g00270, Zosma1109g00010, Zosma116g00380, Zosma1g03060, Zosma80g00360, Zosma3g00620, Zosma338g00090, Zosma115g00030, Zosma24g00590, Zosma125g00550, Zosma253g00180, Zosma89g01320, Zosma155g00280, Zosma188g00120, Zosma607g00030, Zosma133g00310, Zosma153g00160, Zosma75g00120, Zosma34g01090, Zosma183g00370, Zosma37g00170, Zosma393g00190,
Zosma209g00340, Zosma10g00200, Zosma106g00230, Zosma401g00150, Zosma26g00480, Zosma129g00320, Zosma6g01700, Zosma87g00940, Zosma41g01230, Zosma77g00100, Zosma78g00200, Zosma181g00080, Zosma65g00610, Zosma376g00070, Zosma52g00270, Zosma1g02070, Zosma50g00030, Zosma172g00140, Zosma162g00040, Zosma215g00170, Zosma5g01210, Zosma3g00900, Zosma98g00200, Zosma548g00060, Zosma160g00090,
Zosma248g00370, Zosma43g00250, Zosma50g00310, Zosma302g00030, Zosma129g00180, Zosma231g00070, Zosma87g00950, Zosma1g00440, Zosma436g00040, Zosma63g00250, Zosma534g00010, Zosma66g00150, Zosma513g00060, Zosma127g00270, Zosma7g01610, Zosma222g00090, Zosma50g00280, Zosma17g00360, Zosma281g00100, Zosma44g00330, Zosma105g00440, Zosma114g00070, Zosma63g00660, Zosma66g00070, Zosma147g00340,
Zosma67g00400, Zosma68g00790, Zosma123g00100, Zosma166g00660, Zosma99g00350, Zosma584g00030, Zosma33g00520, Zosma28g00630, Zosma93g00360, Zosma303g00040, Zosma60g00470, Zosma87g00990, Zosma160g00400, Zosma140g00280, Zosma78g00830, Zosma82g00860, Zosma35g00500, Zosma161g00420, Zosma114g00880, Zosma291g00170, Zosma20g00830, Zosma32g00930, Zosma438g00030, Zosma29g01660, Zosma16g00320,
Zosma116g00490, Zosma72g00290, Zosma104g00320, Zosma4g00660, Zosma290g00160, Zosma75g00720, Zosma108g00210, Zosma13167g00010, Zosma135g00520, Zosma220g00160, Zosma61g00220, Zosma21g00450, Zosma207g00020, Zosma3g00600, Zosma6g00590, Zosma14g00570, Zosma166g00750, Zosma28g01160, Zosma202g00280, Zosma107g00390, Zosma127g00140, Zosma292g00110, Zosma6g00390, Zosma69g00630, Zosma96g00570,
Zosma41g01060, Zosma10g00240, Zosma69g00070, Zosma14g01100, Zosma149g00090, Zosma193g00290, Zosma177g00300, Zosma372g00120, Zosma97g00040, Zosma4g00480, Zosma192g00180, Zosma53g00800, Zosma18g00010, Zosma25g00870, Zosma108g00220, Zosma31g00720, Zosma23g01010, Zosma54g00900, Zosma157g00200, Zosma31g01030, Zosma203g00080, Zosma38g00990, Zosma23g00290, Zosma201g00070, Zosma181g00360,
Zosma55g00080, Zosma11g00780, Zosma65g00230, Zosma18g00560, Zosma79g00570, Zosma75g00220, Zosma239g00280, Zosma23g00360, Zosma21g00630, Zosma135g00410, Zosma18g01060, Zosma2g00900, Zosma120g00160, Zosma30g00460, Zosma6g02050, Zosma72g00070, Zosma338g00190, Zosma98g00530, Zosma49g00680, Zosma23g00850, Zosma14g00780, Zosma33g01350, Zosma323g00200, Zosma288g00100, Zosma47g00230,
Zosma86g00360, Zosma70g00620, Zosma114g00200, Zosma53g00850, Zosma38g00910, Zosma10g00250, Zosma75g00050, Zosma68g00800, Zosma133g00600, Zosma6g00460, Zosma5g01890, Zosma116g00750, Zosma126g00090, Zosma65g00650, Zosma92g00870, Zosma40g00580, Zosma205g00160, Zosma27g00350, Zosma11g01250, Zosma113g00190, Zosma53g00740, Zosma1176g00020, Zosma23g01020, Zosma22g01200, Zosma15g01320,
Zosma101g00310, Zosma119g00110, Zosma69g01010, Zosma237g00090, Zosma1g03870, Zosma150g00060, Zosma383g00070, Zosma2g03310, Zosma128g00240, Zosma37g00090, Zosma193g00520, Zosma66g00330, Zosma22g01040, Zosma56g01500, Zosma129g00310, Zosma85g01200, Zosma101g00300, Zosma2g01220, Zosma63g00200, Zosma3g01920, Zosma6g01460, Zosma15g00440, Zosma425g00040, Zosma264g00200, Zosma11g00490,
Zosma159g00210, Zosma4g00510, Zosma226g00230, Zosma292g00080, Zosma112g00290, Zosma39g00680, Zosma68g00600, Zosma297g00060, Zosma91g00620, Zosma39g00280, Zosma19g00260, Zosma13g00830, Zosma20g01130, Zosma38g01140, Zosma54g00080, Zosma123g00070, Zosma137g00090, Zosma49g00270, Zosma74g00820, Zosma393g00100, Zosma26g01080, Zosma22g01010, Zosma36g00600, Zosma287g00090, Zosma66g00740,
Zosma7g01350, Zosma147g00310, Zosma123g00240, Zosma253g00100, Zosma150g00100, Zosma351g00160, Zosma182g00080, Zosma12g00210, Zosma87g00550, Zosma54g00600, Zosma78g00430, Zosma42g00310, Zosma323g00010, Zosma203g00060, Zosma158g00230, Zosma120g00590, Zosma298g00050, Zosma129g00100, Zosma42g00700, Zosma189g00400, Zosma223g00340, Zosma623g00050, Zosma330g00070, Zosma422g00020, Zosma509g00010,
Zosma95g00030, Zosma6g02110, Zosma324g00060, Zosma135g00260, Zosma87g00380, Zosma183g00020, Zosma86g00580, Zosma16g00230, Zosma48g00180, Zosma124g00230, Zosma16g00010, Zosma2g00260, Zosma142g00070, Zosma1g03910, Zosma43g00770, Zosma125g00610, Zosma97g00780, Zosma82g00390, Zosma5g00970, Zosma20g00150, Zosma157g00170, Zosma101g00600, Zosma323g00140, Zosma38g00960, Zosma34g00390,
Zosma56g01000, Zosma181g00060, Zosma223g00470, Zosma81g00830, Zosma16g00560, Zosma86g00380, Zosma241g00090, Zosma13g01050, Zosma88g00540, Zosma3g01660, Zosma203g00330, Zosma179g00150, Zosma78g00290, Zosma477g00010, Zosma8g01770, Zosma95g00180, Zosma183g00250, Zosma106g00320, Zosma2g00160, Zosma24g01500, Zosma388g00080, Zosma16g01610, Zosma216g00210, Zosma111g00050, Zosma25g01010,
Zosma5g01740, Zosma14g01140, Zosma548g00070, Zosma408g00140, Zosma87g00610, Zosma389g00130, Zosma59g00440, Zosma1g02030, Zosma64g00670, Zosma860g00020, Zosma43g00390, Zosma425g00190, Zosma89g00250, Zosma39g00670, Zosma282g00020, Zosma12g00870, Zosma129g00290, Zosma82g00400, Zosma50g00940, Zosma98g00520, Zosma41g01140, Zosma2g00520, Zosma3g00460, Zosma107g00300, Zosma168g00140,
Zosma43g00470, Zosma224g00350, Zosma59g00250, Zosma12g00640, Zosma280g00010, Zosma202g00550, Zosma199g00260, Zosma323g00100, Zosma123g00230, Zosma158g00350, Zosma43g00900, Zosma7g01470, Zosma20g00050, Zosma82g00330, Zosma230g00250, Zosma3g01860, Zosma105g00450, Zosma107g00350, Zosma251g00370, Zosma69g00170, Zosma13g00450, Zosma30g01210, Zosma158g00250, Zosma25g01180, Zosma4g00930,
Zosma16g00540, Zosma5g02200, Zosma124g00290, Zosma25g01680, Zosma278g00020, Zosma185g00010, Zosma375g00220, Zosma376g00110, Zosma117g00560, Zosma72g00700, Zosma106g00240, Zosma19g00270, Zosma16g01080, Zosma102g00120, Zosma107g00520, Zosma14g00820, Zosma56g00840, Zosma103g00240, Zosma128g00060, Zosma69g01000, Zosma38g00360, Zosma107g00710, Zosma120g00200, Zosma170g00360, Zosma74g00710,
Zosma27g00640, Zosma75g00310, Zosma14g00880, Zosma7g01700, Zosma5g02160, Zosma30g01040, Zosma16g00830, Zosma59g00280, Zosma13g01150, Zosma196g00230, Zosma3g00440, Zosma25g00090, Zosma64g00320, Zosma22g01400, Zosma125g00140, Zosma267g00350, Zosma223g00510, Zosma226g00190, Zosma318g00120, Zosma30g01140, Zosma275g00090, Zosma4g01820, Zosma38g01310, Zosma38g01250, Zosma81g00940,
Zosma408g00060, Zosma125g00160, Zosma2g00910, Zosma69g00030, Zosma42g00950, Zosma185g00110, Zosma194g00100, Zosma56g00710, Zosma161g00870, Zosma166g00280, Zosma81g00130, Zosma87g00670, Zosma6g00580, Zosma237g00280, Zosma643g00030, Zosma25g01610, Zosma42g00040, Zosma2g02080, Zosma183g00100, Zosma96g00510, Zosma14g01230, Zosma228g00240, Zosma373g00040, Zosma10g00260, Zosma18g01180,
Zosma8124g00010, Zosma215g00250, Zosma486g00030, Zosma55g00360, Zosma71g00500, Zosma32g00590, Zosma983g00010, Zosma353g00080, Zosma431g00050, Zosma243g00030, Zosma92g00790, Zosma111g00380, Zosma12g00360, Zosma71g00440, Zosma162g00220, Zosma342g00010, Zosma196g00090, Zosma33g00500, Zosma37g01340, Zosma184g00150, Zosma1058g00010, Zosma65g00770, Zosma77g00650, Zosma251g00080, Zosma124g00240,
Zosma133g00110, Zosma339g00090, Zosma41g00180, Zosma225g00110, Zosma289g00190, Zosma42g01020, Zosma28g00960, Zosma14g00680, Zosma42g01200, Zosma92g00810, Zosma106g00490, Zosma38g01300, Zosma192g00190, Zosma25g00900, Zosma13g00820, Zosma20g00790, Zosma91g00260, Zosma189g00480, Zosma56g00780, Zosma31g00230, Zosma294g00050, Zosma52g00340, Zosma206g00030, Zosma79g00580, Zosma106g00220,
Zosma2g01000, Zosma11g00790, Zosma5g00810, Zosma573g00070, Zosma161g00600, Zosma21g00210, Zosma80g00540, Zosma562g00030, Zosma1g01150, Zosma81g00930, Zosma213g00050, Zosma234g00170, Zosma28g00280, Zosma92g00380, Zosma137g00210, Zosma33g00850, Zosma133g00030, Zosma206g00070, Zosma16g01520, Zosma182g00300, Zosma82g00080, Zosma180g00250, Zosma69g00080, Zosma138g00060, Zosma147g00190,
Zosma194g00280, Zosma3g01480, Zosma395g00050, Zosma123g00410, Zosma221g00230, Zosma106g00480, Zosma9g00860, Zosma86g00450, Zosma23g00340, Zosma30g00360, Zosma18g00730, Zosma77g00880, Zosma65g00030, Zosma14g00830, Zosma283g00120, Zosma39g00020, Zosma88g00480, Zosma175g00420, Zosma64g00200, Zosma52g01430, Zosma189g00060, Zosma287g00100, Zosma4g00890, Zosma203g00030, Zosma144g00310
